Pathway: Phenylalanine metabolism - Parabacteroides merdae
KEGG pathway pmer00360
Organism: Parabacteroides merdae (Prokaryotes > Bacteria > Bacteroidota > Parabacteroides)
Derived from the reference map by orthology, which does not show that the pathway is active here.
Class: Metabolism > Amino acid metabolism

## Reactions
- Phenylacetic acid => Phenylacetyl-CoA. ATP + Phenylacetic acid + CoA <=> AMP + Diphosphate + Phenylacetyl-CoA (R02539, EC 6.2.1.30). Catalysed by phenylacetate-CoA ligase: INE87_01021.
- Phenylacetyl-CoA => Phenylacetic acid. Phenylacetyl-CoA + H2O <=> Phenylacetic acid + CoA (R09840, EC 3.1.2.-). Catalysed by acyl-CoA thioesterase: paaI (INE87_02731).
- Phenylpyruvate <=> L-Phenylalanine. L-Phenylalanine + 2-Oxoglutarate <=> Phenylpyruvate + L-Glutamate (R00694, EC 2.6.1.1, 2.6.1.9). Catalysed by aspartate aminotransferase: INE87_02167, aspC (INE87_03578); histidinol-phosphate aminotransferase: hisC (INE87_00678).
